PlantSEED subsystem: PUFA enrichment in oilseed

Organism: Volvox carteri. PlantSEED functional roles with their genes and reactions; genes were assigned by protein similarity to curated Arabidopsis enzymes.

Diacylglycerol cholinephosphotransferase (EC 2.7.8.2)
  genes: Vocar20004127m
  CDPcholine + 1,2-Diacyl-sn-glycerol <=> CMP + H+ + Lecithin

Class: Lipids

MetaCyc pathways covered: diacylglycerol biosynthesis (PUFA enrichment in oilseed)